Mureine biosynthesis in Mycolicibacterium smegmatis MC2 155

Genome GCF_000015005.1 (Actinomycetota); 11 of 11 orthologous groups present.

- MurA, UDP-N-acetylglucosamine enolpyruvyl transferase (COG0766; EC 2.5.1.7): MSMEG_RS23775 (WP_011730199.1, 418 aa)
  phosphoenolpyruvate + UDP-N-acetyl-alpha-D-glucosamine = UDP-N-acetyl-3-O-(1-carboxyvinyl)-alpha-D-glucosamine + phosphate
- MurB, UDP-N-acetylmuramate dehydrogenase (COG0812; 1.3.1.98): MSMEG_RS04525 (WP_003892354.1, 363 aa)
  UDP-N-acetyl-alpha-D-muramate + NADP(+) = UDP-N-acetyl-3-O-(1-carboxyvinyl)-alpha-D-glucosamine + NADPH + H(+)
- MurC, UDP-N-acetylmuramate-alanine ligase (COG0773; EC 6.3.2.8): MSMEG_RS20445 (WP_011729655.1, 482 aa)
  UDP-N-acetyl-alpha-D-muramate + L-alanine + ATP = UDP-N-acetyl-alpha-D-muramoyl-L-alanine + ADP + phosphate + H(+)
- MurD, UDP-N-acetylmuramoylalanine-D-glutamate ligase (COG0771; EC 6.3.2.9): MSMEG_RS20460 (WP_011729658.1, 493 aa)
  UDP-N-acetyl-alpha-D-muramoyl-L-alanine + D-glutamate + ATP = UDP-N-acetyl-alpha-D-muramoyl-L-alanyl-D-glutamate + ADP + phosphate + H(+)
- MurE, UDP-N-acetylmuramyl tripeptide synthase (COG0769; EC 6.3.2.13): MSMEG_RS20475 (WP_011729660.1, 520 aa), MSMEG_RS30270 (WP_011731173.1, 407 aa)
  UDP-N-acetyl-alpha-D-muramoyl-L-alanyl-D-glutamate + meso-2,6-diaminopimelate + ATP = UDP-N-acetyl-alpha-D-muramoyl-L-alanyl-gamma-D-glutamyl-meso-2,6-diaminopimelate + ADP + phosphate + H(+)
- MurF, UDP-N-acetylmuramyl pentapeptide synthase (COG0770; EC 6.3.2.10): MSMEG_RS20470 (WP_011729659.1, 509 aa)
  UDP-N-acetyl-alpha-D-muramoyl-L-alanyl-gamma-D-glutamyl-L-lysine + D-alanyl-D-alanine + ATP = UDP-N-acetyl-alpha-D-muramoyl-L-alanyl-gamma-D-glutamyl-L-lysyl-D-alanyl-D-alanine + ADP + phosphate + H(+)
- Rfe, UDP-N-acetylmuramyl pentapeptide phosphotransferase/UDP-N-acetylglucosamine-1-phosphate transferase (COG0472; EC 2.7.8.13): MSMEG_RS20465 (WP_003895621.1, 359 aa), MSMEG_RS23845 (WP_011730204.1, 406 aa)
  UDP-N-acetyl-alpha-D-muramoyl-L-alanyl-gamma-D-glutamyl-L-lysyl-D-alanyl-D-alanine + di-trans,octa-cis-undecaprenyl phosphate = Mur2Ac(oyl-L-Ala-gamma-D-Glu-L-Lys-D-Ala-D-Ala)-di-trans,octa-cis-undecaprenyl diphosphate + UMP
- MurG, UDP-N-acetylglucosamine:LPS N-acetylglucosamine transferase (COG0707; EC 2.4.1.227): MSMEG_RS20450 (WP_011729656.1, 385 aa)
  Mur2Ac(oyl-L-Ala-gamma-D-Glu-L-Lys-D-Ala-D-Ala)-di-trans,octa-cis-undecaprenyl diphosphate + UDP-N-acetyl-alpha-D-glucosamine = beta-D-GlcNAc-(1->4)-Mur2Ac(oyl-L-Ala-gamma-D-Glu-L-Lys-D-Ala-D-Ala)-di-trans,octa-cis-undecaprenyl diphosphate + UDP + H(+)
- MurI, Glutamate racemase (COG0796; EC 5.1.1.3): MSMEG_RS23630 (WP_011730179.1, 277 aa)
  L-glutamate = D-glutamate
- DdlA, D-alanine-D-alanine ligase (COG1181; EC 6.3.2.4): MSMEG_RS11605 (WP_011728314.1, 373 aa), MSMEG_RS12580 (WP_011728458.1, 609 aa)
  2 D-alanine + ATP = D-alanyl-D-alanine + ADP + phosphate + H(+)
- Alr, Alanine racemase (COG0787; EC 5.1.1.1): MSMEG_RS07700 (WP_011727747.1, 389 aa)
  L-alanine = D-alanine
